Gluconeogenesis in Stenotrophomonas pictorum JCM 9942

Class: Carbohydrate biosynthesis. Proteins placed by automatic annotation (unreviewed entries).

Member: pyruvate, water dikinase (EC 2.7.9.2). Genes: ARC78_13945 (A0A0R0A3S1)
  pyruvate + ATP + H2O = phosphoenolpyruvate + AMP + phosphate + 2 H(+) [RHEA:11364]
Member: glucose-6-phosphate isomerase (EC 5.3.1.9). Genes: pgi (ARC78_04610, A0A0R0AI58)
  alpha-D-glucose 6-phosphate = beta-D-fructose 6-phosphate [RHEA:11816]
Member: triose-phosphate isomerase (EC 5.3.1.1). Genes: tpiA (ARC78_00220, A0A0R0AJT7)
  D-glyceraldehyde 3-phosphate = dihydroxyacetone phosphate [RHEA:18585]
